Organism: Roseivivax halotolerans. Proteins placed by automatic annotation (unreviewed entries).

Member: ribonucleoside-diphosphate reductase (EC 1.17.4.1). Genes: SAMN05421853_11915 (A0A1I6AG28), SAMN05421853_11914 (A0A1I6AG62)
  a 2'-deoxyribonucleoside 5'-diphosphate + [thioredoxin]-disulfide + H2O = a ribonucleoside 5'-diphosphate + [thioredoxin]-dithiol [RHEA:23252]

Pathway: DNA replication (genetic information processing) in Roseivivax halotolerans.
